Organism: Gluconacetobacter liquefaciens. Proteins placed by automatic annotation (unreviewed entries).

Sub-pathway: precorrin-2 from uroporphyrinogen III
Step 1 of 1: uroporphyrinogen-III C-methyltransferase (EC 2.1.1.107); sirohydrochlorin ferrochelatase (EC 4.99.1.4); precorrin-2 dehydrogenase (EC 1.3.1.76). Genes: cysG (C7453_10861, A0A370G0M3)
  uroporphyrinogen III + 2 S-adenosyl-L-methionine = precorrin-2 + 2 S-adenosyl-L-homocysteine + H(+) [RHEA:32459]
  siroheme + 2 H(+) = sirohydrochlorin + Fe(2+) [RHEA:24360]
  precorrin-2 + NAD(+) = sirohydrochlorin + NADH + 2 H(+) [RHEA:15613]

Pathway: siroheme biosynthesis (porphyrin-containing compound metabolism) in Gluconacetobacter liquefaciens.
